Organism: Vaccinium macrocarpon
Source: MapMan bin assignment (PLAZA 5.0)

Exocyst complex recruiting factor (3):
vmacro12770, vmacro12533, vmacro18674

Regulatory protein (6):
vmacro00615, vmacro00678, vmacro01965, vmacro15062, vmacro16252, vmacro20673

Regulatory protein (1):
vmacro03937

MapMan bin: Cytoskeleton organisation > microtubular network > microtubule dynamics > cortical microtubule organisation
Identifier: 20.1.5.4
Parent bin: Cytoskeleton organisation > microtubular network > microtubule dynamics
Child terms with annotated genes: Cytoskeleton organisation > microtubular network > microtubule dynamics > cortical microtubule organisation > Exocyst complex recruiting factor (VETH) (3); Cytoskeleton organisation > microtubular network > microtubule dynamics > cortical microtubule organisation > regulatory protein (CORD) (6); Cytoskeleton organisation > microtubular network > microtubule dynamics > cortical microtubule organisation > regulatory protein (IPGA) (1)
